Spliceosome - Battus philenor (pipe-vine swallowtail)
KEGG pathway bphi03040
Organism: Battus philenor (pipe-vine swallowtail) (Eukaryotes > Animals > Insects > Lepidoptera)
Derived from the reference map by orthology, which does not show that the pathway is active here.
Class: Genetic Information Processing > Transcription

## Genes
  137918573: U1 spliceosomal RNA [K14276]
  137921815: U1 spliceosomal RNA [K14276]
  137922543: U1 spliceosomal RNA [K14276]
  137922544: U1 spliceosomal RNA [K14276]
  137924759: U1 spliceosomal RNA [K14276]
  137924760: U1 spliceosomal RNA [K14276]
  137924764: U1 spliceosomal RNA [K14276]
  137924765: U1 spliceosomal RNA [K14276]
  137924766: U1 spliceosomal RNA [K14276]
  137925314: U1 spliceosomal RNA [K14276]
  137925784: U1 spliceosomal RNA [K14276]
  137926090: U1 spliceosomal RNA [K14276]
  137927162: U1 spliceosomal RNA [K14276]
  137929979: U1 spliceosomal RNA [K14276]
  137932517: U1 spliceosomal RNA [K14276]
  137933629: U1 spliceosomal RNA [K14276]
  137918577: U2 spliceosomal RNA [K14277]
  137918578: U2 spliceosomal RNA [K14277]
  137920107: U2 spliceosomal RNA [K14277]
  137920108: U2 spliceosomal RNA [K14277]
  137920721: U2 spliceosomal RNA [K14277]
  137920722: U2 spliceosomal RNA [K14277]
  137921824: U2 spliceosomal RNA [K14277]
  137921825: U2 spliceosomal RNA [K14277]
  137922545: U2 spliceosomal RNA [K14277]
  137924761: U2 spliceosomal RNA [K14277]
  137925052: U2 spliceosomal RNA [K14277]
  137925053: U2 spliceosomal RNA [K14277]
  137925054: U2 spliceosomal RNA [K14277]
  137925315: U2 spliceosomal RNA [K14277]
  137932578: U2 spliceosomal RNA [K14277]
  137918579: U4 spliceosomal RNA [K14278]
  137920723: U4 spliceosomal RNA [K14278]
  137920725: U4 spliceosomal RNA [K14278]
  137923526: U4 spliceosomal RNA [K14278]
  137926091: U4 spliceosomal RNA [K14278]
  137929985: U4 spliceosomal RNA [K14278]
  137929986: U4 spliceosomal RNA [K14278]
  137929987: U4 spliceosomal RNA [K14278]
  137931901: U4 spliceosomal RNA [K14278]
  137920726: U5 spliceosomal RNA [K14279]
  137921823: U5 spliceosomal RNA [K14279]
  137922536: U5 spliceosomal RNA [K14279]
  137922537: U5 spliceosomal RNA [K14279]
  137922538: U5 spliceosomal RNA [K14279]
  137922539: U5 spliceosomal RNA [K14279]
  137922540: U5 spliceosomal RNA [K14279]
  137922546: U5 spliceosomal RNA [K14279]
  137923527: U5 spliceosomal RNA [K14279]
  137923869: U5 spliceosomal RNA [K14279]
  137923870: U5 spliceosomal RNA [K14279]
  137923871: U5 spliceosomal RNA [K14279]
  137923872: U5 spliceosomal RNA [K14279]
  137929064: U5 spliceosomal RNA [K14279]
  137933630: U5 spliceosomal RNA [K14279]
  137918574: U6 spliceosomal RNA [K14280]
  137918580: U6 spliceosomal RNA [K14280]
  137919071: U6 spliceosomal RNA [K14280]
  137920727: U6 spliceosomal RNA [K14280]
  137922343: U6 spliceosomal RNA [K14280]
  137923123: U6 spliceosomal RNA [K14280]
  137926092: U6 spliceosomal RNA [K14280]
  137926458: U6 spliceosomal RNA [K14280]
  137930702: U6 spliceosomal RNA [K14280]
  137930703: U6 spliceosomal RNA [K14280]
  137930704: U6 spliceosomal RNA [K14280]
  137931902: U6 spliceosomal RNA [K14280]
  137932518: U6 spliceosomal RNA [K14280]
  137932579: U6 spliceosomal RNA [K14280]
  Prp5 (137919070): (RefSeq) probable ATP-dependent RNA helicase DDX46 [K12811; EC 5.6.2.7]
  Hel25E (137924076): (RefSeq) ATP-dependent RNA helicase WM6 [K12812; EC 5.6.2.7]
  l(2)37Cb (137921899): (RefSeq) pre-mRNA-splicing factor ATP-dependent RNA helicase DHX16 isoform X1 [K12813; EC 5.6.2.6]
  l(1)G0007 (137919584): (RefSeq) pre-mRNA-splicing factor ATP-dependent RNA helicase PRP16 [K12815; EC 5.6.2.6]
  137931569: pre-mRNA-processing factor 17 [K12816]
  pea (137930250): (RefSeq) ATP-dependent RNA helicase DHX8 [K12818; EC 5.6.2.6]
  Slu7 (137933749): (RefSeq) pre-mRNA-splicing factor Slu7 [K12819]
  Dhx15 (137926109): (RefSeq) putative pre-mRNA-splicing factor ATP-dependent RNA helicase PRP1 [K12820; EC 5.6.2.6]
  SmB (137922291): (RefSeq) small nuclear ribonucleoprotein-associated protein [K11086]
  SmD1 (137926303): (RefSeq) probable small nuclear ribonucleoprotein Sm D1 [K11087]
  SmD2 (137925941): (RefSeq) probable small nuclear ribonucleoprotein Sm D2 [K11096]
  SmD3 (137924223): (RefSeq) small nuclear ribonucleoprotein Sm D3 [K11088]
  SmE (137919428): (RefSeq) probable small nuclear ribonucleoprotein E [K11097]
  SmF (137919397): (RefSeq) small nuclear ribonucleoprotein F isoform X1 [K11098]
  SNRPG (137925267): (RefSeq) probable small nuclear ribonucleoprotein G [K11099]
  snRNP-U1-70K (137927304): (RefSeq) U1 small nuclear ribonucleoprotein 70 kDa [K11093]
  snRNP-U1-C (137931675): (RefSeq) U1 small nuclear ribonucleoprotein [K11095]
